Organism: Glycine soja. Proteins placed by automatic annotation (unreviewed entries).

Member: tRNA (guanine(46)-N(7))-methyltransferase (EC 2.1.1.33). Genes: D0Y65_014070 (A0A445K6F1), D0Y65_009094 (A0A445KX94)
  guanosine(46) in tRNA + S-adenosyl-L-methionine = N(7)-methylguanosine(46) in tRNA + S-adenosyl-L-homocysteine [RHEA:42708]
Other members. Genes: D0Y65_051614 (A0A445FH51), D0Y65_007275 (A0A445LCD0)

Pathway: N(7)-methylguanine-tRNA biosynthesis (trna modification) in Glycine soja.
